Pathway: Cyanoamino acid metabolism - Shewanella maritima
KEGG pathway smai00460
Organism: Shewanella maritima (Prokaryotes > Bacteria > other Gammaproteobacteria > Shewanella)
Genes are placed on KEGG's reference pathway by orthology. The organism may not use every step.
Class: Metabolism > Metabolism of other amino acids

## Reactions
- L-Asparagine => L-Aspartate. L-Asparagine + H2O <=> L-Aspartate + Ammonia (R00485, EC 3.5.1.1). Catalysed by L-asparaginase: EXU30_00615; L-asparaginase / beta-aspartyl-peptidase: EXU30_17675.
- 3-Cyano-L-alanine => gamma-Glutamyl-beta-cyanoalanine. 3-Cyano-L-alanine + L-Glutamate <=> gamma-Glutamyl-beta-cyanoalanine + H2O (R03970, EC 2.3.2.2). Catalysed by gamma-glutamyltranspeptidase / glutathione hydrolase: ggt (EXU30_18630).
- 3-Aminopropiononitrile => gamma-Glutamyl-beta-aminopropiononitrile. 3-Aminopropiononitrile + L-Glutamate <=> gamma-Glutamyl-beta-aminopropiononitrile + H2O (R03971, EC 2.3.2.2). Catalysed by gamma-glutamyltranspeptidase / glutathione hydrolase: ggt.
- Dhurrin => (S)-4-Hydroxymandelonitrile. Dhurrin + H2O <=> (S)-4-Hydroxymandelonitrile + beta-D-Glucose (R10035, EC 3.2.1.21). Catalysed by beta-glucosidase: EXU30_17395; beta-glucosidase: EXU30_17385.
- Glycine <=> L-Serine. 5,10-Methylenetetrahydrofolate + Glycine + H2O <=> Tetrahydrofolate + L-Serine (R00945, EC 2.1.2.1). Catalysed by glycine hydroxymethyltransferase: EXU30_05270.
- Prunasin => Mandelonitrile. Prunasin + H2O <=> Mandelonitrile + D-Glucose (R02558, EC 3.2.1.21). Catalysed by beta-glucosidase: EXU30_17395; beta-glucosidase: EXU30_17385.
- Amygdalin => Prunasin. Prunasin + D-Glucose <=> Amygdalin + H2O (R02985, EC 3.2.1.21). Catalysed by beta-glucosidase: EXU30_17395; beta-glucosidase: EXU30_17385.
- Lotaustralin => (2R)-2-Hydroxy-2-methylbutanenitrile. Lotaustralin + H2O <=> (2R)-2-Hydroxy-2-methylbutanenitrile + beta-D-Glucose (R10039, EC 3.2.1.21). Catalysed by beta-glucosidase: EXU30_17395; beta-glucosidase: EXU30_17385.
- Linamarin => Acetone cyanohydrin. Linamarin + H2O <=> Acetone cyanohydrin + beta-D-Glucose (R10040, EC 3.2.1.21). Catalysed by beta-glucosidase: EXU30_17395; beta-glucosidase: EXU30_17385.
